Peptidoglycan recycling in Rhodobacter aestuarii

Class: Cell wall biogenesis. Proteins placed by automatic annotation (unreviewed entries).

Member: anhydro-N-acetylmuramic acid kinase (EC 2.7.1.170). Genes: anmK (SAMN05421580_105103, A0A1N7M457)
  1,6-anhydro-N-acetyl-beta-muramate + ATP + H2O = N-acetyl-D-muramate 6-phosphate + ADP + H(+) [RHEA:24952]
